Pathway: Citrate cycle (TCA cycle) - Candidatus Endomicrobiellum trichonymphae Rs-D17 genomovar Ri2008
KEGG pathway rsd00020
Organism: Candidatus Endomicrobiellum trichonymphae Rs-D17 genomovar Ri2008 (Prokaryotes > Bacteria > Elusimicrobiota > Endomicrobiellum)
The steps and any description are KEGG's general ones. This genome's genes are matched to them by orthology.
Only part of this genome's gene assignments is listed here.
Class: Metabolism > Carbohydrate metabolism

## Reactions
Enzyme N6-(dihydrolipoyl)lysine <=> Enzyme N6-(lipoyl)lysine. Enzyme N6-(dihydrolipoyl)lysine + NAD+ <=> Enzyme N6-(lipoyl)lysine + NADH + H+ (R07618, EC 1.8.1.4). Catalysed by dihydrolipoyl dehydrogenase: TGRD_413.
2-Oxoglutarate <=> Succinyl-CoA. 2 Reduced ferredoxin + Succinyl-CoA + CO2 + 2 H+ <=> 2 Oxidized ferredoxin + 2-Oxoglutarate + CoA (R01197, EC 1.2.7.11, 1.2.7.3). Catalysed by 2-oxoglutarate/2-oxoacid ferredoxin oxidoreductase subunit alpha: TGRD_244, TGRD_246; 2-oxoglutarate/2-oxoacid ferredoxin oxidoreductase subunit beta: TGRD_243, TGRD_245; 2-oxoglutarate ferredoxin oxidoreductase subunit delta: TGRD_245, TGRD_247; 2-oxoglutarate ferredoxin oxidoreductase subunit gamma: TGRD_351, TGRD_355.
Fumarate <=> (S)-Malate. (S)-Malate <=> Fumarate + H2O (R01082, EC 4.2.1.2). Catalysed by fumarate hydratase subunit alpha: TGRD_285, TGRD_288; fumarate hydratase subunit beta: TGRD_286, TGRD_289.
Pyruvate <=> Acetyl-CoA. 2 Reduced ferredoxin + Acetyl-CoA + CO2 + 2 H+ <=> 2 Oxidized ferredoxin + Pyruvate + CoA (R01196, EC 1.2.7.1, 1.2.7.11). Catalysed by pyruvate ferredoxin oxidoreductase alpha subunit: TGRD_278, TGRD_280; pyruvate ferredoxin oxidoreductase beta subunit: TGRD_279, TGRD_281; pyruvate ferredoxin oxidoreductase delta subunit: TGRD_279, TGRD_277; pyruvate ferredoxin oxidoreductase gamma subunit: TGRD_278, TGRD_276; 2-oxoglutarate/2-oxoacid ferredoxin oxidoreductase subunit alpha: TGRD_244, TGRD_246; 2-oxoglutarate/2-oxoacid ferredoxin oxidoreductase subunit beta: TGRD_243, TGRD_245.
Oxaloacetate => Phosphoenolpyruvate. GTP + Oxaloacetate <=> GDP + Phosphoenolpyruvate + CO2 (R00431, EC 4.1.1.32). Catalysed by phosphoenolpyruvate carboxykinase (GTP): TGRD_331, TGRD_334.
Oxaloacetate => Phosphoenolpyruvate. ITP + Oxaloacetate <=> IDP + Phosphoenolpyruvate + CO2 (R00726, EC 4.1.1.32). Catalysed by phosphoenolpyruvate carboxykinase (GTP): TGRD_331, TGRD_334.

## Modules complete in this genome
Pyruvate oxidation, pyruvate => acetyl-CoA (M00307)
